A/V-type ATP synthase in Herbinix luporum SD1D

Genome GCF_900070325.1 (Clostridia); 7 of 8 orthologous groups present.

- NtpA, Archaeal/vacuolar-type H+-ATPase catalytic subunit A/Vma1 (COG1155; EC 7.1.2.2): SD1D_RS04925 (WP_058257897.1, 586 aa)
  ATP + H2O + 4 H(+)(in) = ADP + phosphate + 5 H(+)(out)
- NtpB, Archaeal/vacuolar-type H+-ATPase subunit B/Vma2 (COG1156; EC 7.1.2.2): SD1D_RS04930 (WP_058257898.1, 457 aa)
  ATP + H2O + 4 H(+)(in) = ADP + phosphate + 5 H(+)(out)
- NtpI, Archaeal/vacuolar-type H+-ATPase subunit I/STV1 (COG1269; EC 7.1.2.2): SD1D_RS04900 (WP_058257893.1, 676 aa)
  ATP + H2O + 4 H(+)(in) = ADP + phosphate + 5 H(+)(out)
- NtpE, Archaeal/vacuolar-type H+-ATPase subunit E/Vma4 (COG1390; EC 7.1.2.2): SD1D_RS04910 (WP_058257895.1, 198 aa)
  ATP + H2O + 4 H(+)(in) = ADP + phosphate + 5 H(+)(out)
- NtpD, Archaeal/vacuolar-type H+-ATPase subunit D/Vma8 (COG1394; EC 7.1.2.2): SD1D_RS04935 (WP_058257899.1, 221 aa)
  ATP + H2O + 4 H(+)(in) = ADP + phosphate + 5 H(+)(out)
- NtpF, Archaeal/vacuolar-type H+-ATPase subunit F/Vma7 (COG1436; EC 7.1.2.2): SD1D_RS04920 (WP_058257896.1, 106 aa)
  ATP + H2O + 4 H(+)(in) = ADP + phosphate + 5 H(+)(out)
- NtpC, Archaeal/vacuolar-type H+-ATPase subunit C/Vma6 (COG1527; EC 7.1.2.2): SD1D_RS04915 (WP_058259200.1, 322 aa)
  ATP + H2O + 4 H(+)(in) = ADP + phosphate + 5 H(+)(out)
Not found in this genome: NtpH (COG2811)
